# Teichoic acid biosynthesis - Pectobacterium quasiaquaticum
KEGG pathway pqu00552
Organism: Pectobacterium quasiaquaticum (Prokaryotes > Bacteria > Enterobacteria > Pectobacterium)
Genes are placed on KEGG's reference pathway by orthology. The organism may not use every step.
Class: Metabolism > Glycan biosynthesis and metabolism

Teichoic acids (TAs) are a class of cell surface glycopolymers found in the cell wall of Gram-positive bacteria. They are anionic polymers consisting of glycerol phosphate (GroP) or ribitol phosphate (RboP) repeat units linked by phosphodiester bonds. There are two types of teichoic acids: wall teichoic acid (WTA), which is attached to peptidoglycan by a disaccharide linkage unit, and lipoteichoic acid (LTA), which is attached to the plasma membrane by the Glc-DAG anchor. The repat units of both WTA and LTA may further be modified by glycosyl residues and/or D-alanine esters, generating structural variations.

Reactions:
di-trans,poly-cis-Undecaprenyl diphosphate => di-trans,poly-cis-Undecaprenyl phosphate. di-trans,poly-cis-Undecaprenyl diphosphate + H2O <=> di-trans,poly-cis-Undecaprenyl phosphate + Orthophosphate (R05627, EC 3.6.1.27). Catalysed by undecaprenyl-diphosphatase: bacA (IG609_003800).
D-Alanine + (DAG)1 (Glc)2 (GlcNAc)1 (Gro)2 (*)1 (P)2 => (Ala)1 (DAG)1 (Glc)2 (GlcNAc)1 (Gro)2 (*)1 (P)2. ATP + D-Alanine + G13185 <=> AMP + Diphosphate + G13186 (R12812, EC 6.1.1.13). Catalysed by D-alanine--poly(phosphoribitol) ligase subunit 1: IG609_006075; membrane protein involved in D-alanine export: IG609_006070; D-alanine transfer protein: IG609_006065; D-alanine--poly(phosphoribitol) ligase subunit 2: IG609_006080.
D-Alanine + (DAG)1 (Gal)2 (Glc)1 (Gro)2 (*)1 (P)2 => (Ala)1 (DAG)1 (Gal)2 (Glc)1 (Gro)2 (*)1 (P)2. ATP + D-Alanine + G13192 <=> AMP + Diphosphate + G13193 (R12904, EC 6.1.1.13). Catalysed by D-alanine--poly(phosphoribitol) ligase subunit 1: IG609_006075; membrane protein involved in D-alanine export: IG609_006070; D-alanine transfer protein: IG609_006065; D-alanine--poly(phosphoribitol) ligase subunit 2: IG609_006080.
UDP-N-acetyl-D-glucosamine + di-trans,poly-cis-Undecaprenyl phosphate => N-Acetyl-alpha-D-glucosaminyl-diphospho-ditrans,octacis-undecaprenol. UDP-N-acetyl-D-glucosamine + di-trans,poly-cis-Undecaprenyl phosphate <=> N-Acetyl-alpha-D-glucosaminyl-diphospho-ditrans,octacis-undecaprenol + UMP (R12859, EC 2.7.8.33). Catalysed by UDP-GlcNAc:undecaprenyl-phosphate/decaprenyl-phosphate GlcNAc-1-phosphate transferase: wecA (IG609_018980), wecA (IG609_013670).
D-Alanine + alpha-Glycosylated WTA => (Ala)1 (Glc)1 (GlcNAc)1 (Gro)2 (ManNAc)1 (*)1 (P)2 (PP-Und)1. ATP + D-Alanine + alpha-Glycosylated WTA <=> AMP + Diphosphate + G13180 (R12863, EC 6.1.1.13). Catalysed by D-alanine--poly(phosphoribitol) ligase subunit 1: IG609_006075; membrane protein involved in D-alanine export: IG609_006070; D-alanine transfer protein: IG609_006065; D-alanine--poly(phosphoribitol) ligase subunit 2: IG609_006080.
D-Alanine + beta-Glycosylated WTA => (Ala)1 (Glc)1 (GlcNAc)1 (Gro)1 (ManNAc)1 (Rib-ol)2 (*)1 (P)3 (PP-Und)1. ATP + D-Alanine + beta-Glycosylated WTA <=> AMP + Diphosphate + G13171 (R12867, EC 6.1.1.13). Catalysed by D-alanine--poly(phosphoribitol) ligase subunit 1: IG609_006075; membrane protein involved in D-alanine export: IG609_006070; D-alanine transfer protein: IG609_006065; D-alanine--poly(phosphoribitol) ligase subunit 2: IG609_006080.
D-Alanine + alpha-O-GlcNAcylated WTA => (Ala)1 (GlcNAc)2 (Gro)2 (ManNAc)1 (Rib-ol)1 (*)1 (P)3 (PP-Und)1. ATP + D-Alanine + alpha-O-GlcNAcylated WTA <=> AMP + Diphosphate + G13175 (R12871, EC 6.1.1.13). Catalysed by D-alanine--poly(phosphoribitol) ligase subunit 1: IG609_006075; membrane protein involved in D-alanine export: IG609_006070; D-alanine transfer protein: IG609_006065; D-alanine--poly(phosphoribitol) ligase subunit 2: IG609_006080.
D-Alanine + beta-O-GlcNAcylated WTA => (Ala)1 (GlcNAc)2 (Gro)2 (ManNAc)1 (Rib-ol)1 (*)1 (P)3 (PP-Und)1. ATP + D-Alanine + beta-O-GlcNAcylated WTA <=> AMP + Diphosphate + G13177 (R12873, EC 6.1.1.13). Catalysed by D-alanine--poly(phosphoribitol) ligase subunit 1: IG609_006075; membrane protein involved in D-alanine export: IG609_006070; D-alanine transfer protein: IG609_006065; D-alanine--poly(phosphoribitol) ligase subunit 2: IG609_006080.
D-Alanine + (GlcNAc)2 (Gro)2 (ManNAc)1 (Rib-ol)1 (*)1 (P)3 (PP-Und)1 => (Ala)1 (GlcNAc)2 (Gro)2 (ManNAc)1 (Rib-ol)1 (*)1 (P)3 (PP-Und)1. ATP + D-Alanine + G13178 <=> AMP + Diphosphate + G13179 (R12875, EC 6.1.1.13). Catalysed by D-alanine--poly(phosphoribitol) ligase subunit 1: IG609_006075; membrane protein involved in D-alanine export: IG609_006070; D-alanine transfer protein: IG609_006065; D-alanine--poly(phosphoribitol) ligase subunit 2: IG609_006080.
